L-isoleucine biosynthesis in Tuber aestivum

Class: Amino-acid biosynthesis. Proteins placed by automatic annotation (unreviewed entries).

Sub-pathway: 2-oxobutanoate from L-threonine
Step 1 of 1: threonine ammonia-lyase (EC 4.3.1.19). Genes: GSTUAT00004124001 (A0A292PXD7)
  L-threonine = 2-oxobutanoate + NH4(+) [RHEA:22108]

Sub-pathway: L-isoleucine from 2-oxobutanoate
Step 1 of 4: acetolactate synthase (EC 2.2.1.6). Genes: GSTUAT00005949001 (A0A292PR34)
  2 pyruvate + H(+) = (2S)-2-acetolactate + CO2 [RHEA:25249]
Step 2 of 4: ketol-acid reductoisomerase (NADP(+)) (EC 1.1.1.86); ketol-acid reductoisomerase [NAD(P)(+)] (EC 1.1.1.383). Genes: GSTUAT00007711001 (A0A292PP20)
  (2R)-2,3-dihydroxy-3-methylbutanoate + NADP(+) = (2S)-2-acetolactate + NADPH + H(+) [RHEA:22068]
  (2R,3R)-2,3-dihydroxy-3-methylpentanoate + NADP(+) = (S)-2-ethyl-2-hydroxy-3-oxobutanoate + NADPH + H(+) [RHEA:13493]
Step 3 of 4: dihydroxy-acid dehydratase (EC 4.2.1.9). Genes: GSTUAT00001739001 (A0A292Q5H1)
  (2R)-2,3-dihydroxy-3-methylbutanoate = 3-methyl-2-oxobutanoate + H2O [RHEA:24809]
  (2R,3R)-2,3-dihydroxy-3-methylpentanoate = (S)-3-methyl-2-oxopentanoate + H2O [RHEA:27694]
Step 3 of 4: dihydroxy-acid dehydratase (EC 4.2.1.9). Genes: GSTUAT00002354001 (A0A292Q2C0)
  (2R,3R)-2,3-dihydroxy-3-methylpentanoate = (S)-3-methyl-2-oxopentanoate + H2O [RHEA:27694]
  (2R)-2,3-dihydroxy-3-methylbutanoate = 3-methyl-2-oxobutanoate + H2O [RHEA:24809]

Not placed at a step:
Other members. Genes: GSTUAT00004339001 (A0A292PXS6)
